Pathway: Fc epsilon RI signaling pathway - Phocoena sinus (vaquita)
KEGG pathway psiu04664
Organism: Phocoena sinus (vaquita) (Eukaryotes > Animals > Mammals > Artiodactyla)
Derived from the reference map by orthology, which does not show that the pathway is active here.
Class: Organismal Systems > Immune system

## Interactions and regulation (reference wiring, genes placed by orthology)
* INPP5D inhibits Phosphatidylinositol-3,4,5-trisphosphate.
* Phosphatidylinositol-3,4,5-trisphosphate binds PLCG1/PLCG2.
* PLCG1/PLCG2 activates D-myo-Inositol 1,4,5-trisphosphate.
* LYN activates 116758492 [MS4A2], FCER1G, BTK and SYK by phosphorylation.
* LYN inhibits FYN.
* BTK activates PLCG1/PLCG2 by phosphorylation.
* FYN activates GAB2 by phosphorylation.
* GAB2 activates PIK3CD group (PIK3CD, PIK3CB, PIK3CA, PIK3R1, PIK3R2, 116742613 [PIK3R1_2_3]).
* PIK3CD group activates PDPK1 and RAC1 group (RAC1, RAC2, RAC3, 116761737 [RAC1]).
* PDPK1 activates AKT2/AKT1/AKT3.
* RAC1 group activates MAP2K4/MAP2K7/116753033 [MAP2K4] and MAP2K3/MAP2K6.
* MAP2K3/MAP2K6 activates MAPK12 group (MAPK12, MAPK11, MAPK13, MAPK14).
* MAP2K4/MAP2K7/116753033 [MAP2K4] activates MAPK8/MAPK9/MAPK10.
* SYK activates PLCG1/PLCG2, PIK3CD group, LCP2, VAV3/VAV1/VAV2 and LAT by phosphorylation.
* SYK activates GAB2.
* SYK binds FCER1G.
* LCP2 activates PLCG1/PLCG2 and VAV3/VAV1/VAV2.
* VAV3/VAV1/VAV2 activates RAC1 group.
* LAT activates GRB2.
* GRB2 activates SOS2/SOS1.
* SOS2/SOS1 activates HRAS group (HRAS, KRAS, NRAS, 116751649 [HRAS]).
* HRAS group activates RAF1.
* RAF1 activates MAP2K1/MAP2K2.
* MAP2K1/MAP2K2 activates MAPK1/MAPK3 by phosphorylation.
* MAPK1/MAPK3 activates PLA2G4D group (PLA2G4D, PLA2G4E, PLA2G4F, PLA2G4A, 116747819 [PLA2G4]).
* PLA2G4D group activates Arachidonate.

## Genes
* ALOX5 (116741371): arachidonate 5-lipoxygenase isoform X1 [K00461; EC 1.13.11.34]
* PIK3CD (116751286): phosphatidylinositol 4,5-bisphosphate 3-kinase catalytic subunit delta isoform isoform X1 [K00922; EC 2.7.1.153]
* PIK3CB (116752953): phosphatidylinositol 4,5-bisphosphate 3-kinase catalytic subunit beta isoform isoform X1 [K00922; EC 2.7.1.153]
* PIK3CA (116752990): phosphatidylinositol 4,5-bisphosphate 3-kinase catalytic subunit alpha isoform [K00922; EC 2.7.1.153]
* PLCG1 (116740089): 1-phosphatidylinositol 4,5-bisphosphate phosphodiesterase gamma-1 isoform X1 [K01116; EC 3.1.4.11]
* 116742613: phosphoinositide-3-kinase regulatory subunit alpha/beta/delta [K02649]
* PIK3R1 (116750604): phosphatidylinositol 3-kinase regulatory subunit alpha isoform X1 [K02649]
* PIK3R2 (116751944): phosphatidylinositol 3-kinase regulatory subunit beta [K02649]
* PRKCA (116745476): protein kinase C alpha type [K02677; EC 2.7.11.13]
* 116751649: uncharacterized protein LOC116751649 [K02833]
* HRAS (116757893): GTPase HRas isoform X1 [K02833]
* INPP5D (116756956): phosphatidylinositol 3,4,5-trisphosphate 5-phosphatase 1 [K03084; EC 3.1.3.86]
* SOS2 (116747062): son of sevenless homolog 2 [K03099]
* SOS1 (116764289): son of sevenless homolog 1 isoform X1 [K03099]
* TNF (116762489): tumor necrosis factor [K03156]
* GRB2 (116746378): growth factor receptor-bound protein 2 [K04364]
* RAF1 (116761625): RAF proto-oncogene serine/threonine-protein kinase isoform X1 [K04366; EC 2.7.11.1]
* MAP2K1 (116747589): LOW QUALITY PROTEIN: dual specificity mitogen-activated protein kinase kinase 1 [K04368; EC 2.7.12.2]
* MAP2K2 (116751189): dual specificity mitogen-activated protein kinase kinase 2 [K04369; EC 2.7.12.2]
* MAPK1 (116738910): mitogen-activated protein kinase 1 [K04371; EC 2.7.11.24]
* MAPK3 (116740620): mitogen-activated protein kinase 3 isoform X1 [K04371; EC 2.7.11.24]
* RAC1 (116739565): ras-related C3 botulinum toxin substrate 1 [K04392]
* 116761737: LOW QUALITY PROTEIN: ras-related C3 botulinum toxin substrate 1-like [K04392]
* MAP2K4 (116745732): dual specificity mitogen-activated protein kinase kinase 4 isoform X1 [K04430; EC 2.7.12.2]
* 116753033: LOW QUALITY PROTEIN: dual specificity mitogen-activated protein kinase kinase 4-like [K04430; EC 2.7.12.2]
* MAP2K7 (116750630): dual specificity mitogen-activated protein kinase kinase 7 isoform X1 [K04431; EC 2.7.12.2]
* MAP2K3 (116745655): dual specificity mitogen-activated protein kinase kinase 3 [K04432; EC 2.7.12.2]
* MAP2K6 (116746300): dual specificity mitogen-activated protein kinase kinase 6 [K04433; EC 2.7.12.2]
* MAPK8 (116741257): mitogen-activated protein kinase 8 isoform X1 [K04440; EC 2.7.11.24]
* MAPK9 (116751302): mitogen-activated protein kinase 9 isoform X1 [K04440; EC 2.7.11.24]
* MAPK10 (116754735): mitogen-activated protein kinase 10 isoform X1 [K04440; EC 2.7.11.24]
* MAPK12 (116760605): mitogen-activated protein kinase 12 isoform X1 [K04441; EC 2.7.11.24]
* MAPK11 (116760782): mitogen-activated protein kinase 11 isoform X1 [K04441; EC 2.7.11.24]
* MAPK13 (116762796): mitogen-activated protein kinase 13 isoform X1 [K04441; EC 2.7.11.24]
* MAPK14 (116762798): mitogen-activated protein kinase 14 isoform X1 [K04441; EC 2.7.11.24]
* AKT2 (116743673): RAC-beta serine/threonine-protein kinase [K04456; EC 2.7.11.1]
* AKT1 (116748950): RAC-alpha serine/threonine-protein kinase isoform X1 [K04456; EC 2.7.11.1]
* AKT3 (116759669): RAC-gamma serine/threonine-protein kinase isoform X1 [K04456; EC 2.7.11.1]
* 116751037: interleukin-3-like [K04736]
* CSF2 (116751328): granulocyte-macrophage colony-stimulating factor [K05427]
* IL5 (116751662): interleukin-5 [K05428]
* IL4 (116751393): interleukin-4 [K05430]
* IL13 (116751685): interleukin-13 [K05435]
* FYN (116763801): tyrosine-protein kinase Fyn isoform X1 [K05703; EC 2.7.10.2]
* VAV3 (116748371): guanine nucleotide exchange factor VAV3 [K05730]
* VAV1 (116751236): proto-oncogene vav isoform X1 [K05730]
* VAV2 (116755111): guanine nucleotide exchange factor VAV2 isoform X1 [K05730]
* LYN (116742719): tyrosine-protein kinase Lyn isoform X1 [K05854; EC 2.7.10.2]
* SYK (116755719): tyrosine-protein kinase SYK isoform X1 [K05855; EC 2.7.10.2]
* PLCG2 (116744707): LOW QUALITY PROTEIN: 1-phosphatidylinositol 4,5-bisphosphate phosphodiesterase gamma-2 [K05859; EC 3.1.4.11]
* PDPK1 (116739722): 3-phosphoinositide-dependent protein kinase 1 [K06276; EC 2.7.11.1]
* LCP2 (116752089): lymphocyte cytosolic protein 2 isoform X1 [K07361]
* LAT (116740145): linker for activation of T-cells family member 1 isoform X1 [K07362]
* BTK (116747469): tyrosine-protein kinase BTK isoform X1 [K07370; EC 2.7.10.2]
* KRAS (116760326): GTPase KRas isoform X1 [K07827]
* NRAS (116739088): GTPase NRas [K07828]
* RAC2 (116760236): ras-related C3 botulinum toxin substrate 2 isoform X1 [K07860]
* RAC3 (116745822): ras-related C3 botulinum toxin substrate 3 isoform X1 [K07861]
* FCER1G (116754885): high affinity immunoglobulin epsilon receptor subunit gamma [K07983]
* FCER1A (116759518): high affinity immunoglobulin epsilon receptor subunit alpha isoform X1 [K08089]
* 116758492: high affinity immunoglobulin epsilon receptor subunit beta [K08090]
* GAB2 (116757591): GRB2-associated-binding protein 2 [K08091]
* 116747819: cytosolic phospholipase A2 beta isoform X1 [K16342; EC 3.1.1.4]
* PLA2G4D (116748581): cytosolic phospholipase A2 delta [K16342; EC 3.1.1.4]
* PLA2G4E (116748582): cytosolic phospholipase A2 epsilon [K16342; EC 3.1.1.4]
* PLA2G4F (116749989): cytosolic phospholipase A2 zeta isoform X1 [K16342; EC 3.1.1.4]
* PLA2G4A (116760110): cytosolic phospholipase A2 isoform X1 [K16342; EC 3.1.1.4]
* ALOX5AP (116743117): arachidonate 5-lipoxygenase-activating protein [K20735]
